Organism: Urocynchramus pylzowi. Proteins placed by automatic annotation (unreviewed entries).

Sub-pathway: N-acetyl-alpha-D-glucosamine 1-phosphate from alpha-D-glucosamine 6-phosphate (route I)
Step 1 of 2: glucosamine-phosphate N-acetyltransferase (EC 2.3.1.4). Genes: Gnpnat1 (UROPYL_R07188, A0A7K5SSJ8)
  D-glucosamine 6-phosphate + acetyl-CoA = N-acetyl-D-glucosamine 6-phosphate + CoA + H(+) [RHEA:10292]
Step 2 of 2: phosphoacetylglucosamine mutase (EC 5.4.2.3). Genes: Pgm3 (UROPYL_R12409, A0A7K5SIV4)
  N-acetyl-alpha-D-glucosamine 1-phosphate = N-acetyl-D-glucosamine 6-phosphate [RHEA:23804]

Sub-pathway: alpha-D-glucosamine 6-phosphate from D-fructose 6-phosphate
Step 1 of 1: glutamine--fructose-6-phosphate transaminase (isomerizing) (EC 2.6.1.16). Genes: Gfpt2 (UROPYL_R04775, A0A7K5T4Z7), Gfpt1 (UROPYL_R03769, A0A7K5TG43)
  D-fructose 6-phosphate + L-glutamine = D-glucosamine 6-phosphate + L-glutamate [RHEA:13237]

Pathway: UDP-N-acetyl-alpha-D-glucosamine biosynthesis (nucleotide-sugar biosynthesis) in Urocynchramus pylzowi.
